# Cucsa.280310 targets (part 4 of 4)

Organism: Cucumis sativus
Source: PlantRegMap
Method: promoter scan with the factor's binding motif, no further support

Genes with the motif in their promoter, continued:
Cucsa.299490, Cucsa.299510, Cucsa.299540, Cucsa.299580, Cucsa.299600, Cucsa.299700, Cucsa.299710, Cucsa.299730, Cucsa.300020, Cucsa.300100, Cucsa.300500, Cucsa.300510, Cucsa.300520, Cucsa.300610, Cucsa.300640, Cucsa.300650, Cucsa.300670, Cucsa.300710, Cucsa.300740, Cucsa.300780, Cucsa.300800, Cucsa.300810, Cucsa.300840, Cucsa.300860, Cucsa.300890,
Cucsa.301710, Cucsa.301760, Cucsa.301790, Cucsa.301800, Cucsa.301820, Cucsa.301830, Cucsa.301840, Cucsa.301860, Cucsa.301890, Cucsa.301990, Cucsa.302010, Cucsa.302020, Cucsa.302030, Cucsa.302080, Cucsa.302090, Cucsa.302100, Cucsa.302120, Cucsa.302180, Cucsa.302210, Cucsa.302270, Cucsa.302300, Cucsa.302350, Cucsa.302400, Cucsa.302410, Cucsa.302420,
Cucsa.302430, Cucsa.302440, Cucsa.302460, Cucsa.302470, Cucsa.302550, Cucsa.302560, Cucsa.302570, Cucsa.302620, Cucsa.302630, Cucsa.302650, Cucsa.302660, Cucsa.302710, Cucsa.302720, Cucsa.302730, Cucsa.302740, Cucsa.302760, Cucsa.302780, Cucsa.302840, Cucsa.302850, Cucsa.302870, Cucsa.302930, Cucsa.302940, Cucsa.302970, Cucsa.302980, Cucsa.302990,
Cucsa.303060, Cucsa.303130, Cucsa.303140, Cucsa.303210, Cucsa.303220, Cucsa.303260, Cucsa.303290, Cucsa.303300, Cucsa.303320, Cucsa.303340, Cucsa.303360, Cucsa.303370, Cucsa.303380, Cucsa.303400, Cucsa.303440, Cucsa.303460, Cucsa.303530, Cucsa.303580, Cucsa.303600, Cucsa.303610, Cucsa.303630, Cucsa.303650, Cucsa.303700, Cucsa.303710, Cucsa.303720,
Cucsa.303730, Cucsa.303750, Cucsa.303760, Cucsa.303790, Cucsa.303830, Cucsa.303850, Cucsa.303880, Cucsa.303910, Cucsa.303950, Cucsa.303990, Cucsa.304010, Cucsa.304030, Cucsa.304040, Cucsa.304050, Cucsa.304080, Cucsa.304120, Cucsa.304130, Cucsa.304140, Cucsa.304170, Cucsa.304180, Cucsa.304220, Cucsa.304230, Cucsa.304250, Cucsa.304260, Cucsa.304290,
Cucsa.304690, Cucsa.305140, Cucsa.305150, Cucsa.305160, Cucsa.306010, Cucsa.306460, Cucsa.306490, Cucsa.306500, Cucsa.306510, Cucsa.306520, Cucsa.306550, Cucsa.306560, Cucsa.306590, Cucsa.306620, Cucsa.306630, Cucsa.306650, Cucsa.306670, Cucsa.306680, Cucsa.306720, Cucsa.306740, Cucsa.306750, Cucsa.306810, Cucsa.306830, Cucsa.306890, Cucsa.306910,
Cucsa.306950, Cucsa.306990, Cucsa.307010, Cucsa.307030, Cucsa.307060, Cucsa.307080, Cucsa.307090, Cucsa.307130, Cucsa.307140, Cucsa.307160, Cucsa.307220, Cucsa.307230, Cucsa.307240, Cucsa.307250, Cucsa.307280, Cucsa.307310, Cucsa.307330, Cucsa.307360, Cucsa.307440, Cucsa.307450, Cucsa.307490, Cucsa.307520, Cucsa.307530, Cucsa.307540, Cucsa.307550,
Cucsa.307820.2, Cucsa.307880, Cucsa.307910, Cucsa.307920, Cucsa.307930, Cucsa.307940, Cucsa.307950, Cucsa.307960, Cucsa.307990, Cucsa.308000, Cucsa.308040, Cucsa.308060, Cucsa.308080, Cucsa.308100, Cucsa.308130, Cucsa.308170, Cucsa.308200, Cucsa.308210, Cucsa.308240, Cucsa.308260, Cucsa.308310, Cucsa.308320, Cucsa.308360, Cucsa.308370, Cucsa.308400,
Cucsa.308430, Cucsa.308460, Cucsa.308470, Cucsa.308520, Cucsa.308540, Cucsa.308640, Cucsa.308710, Cucsa.308720, Cucsa.308730, Cucsa.308750, Cucsa.308760, Cucsa.308780, Cucsa.308800, Cucsa.308810, Cucsa.308820, Cucsa.308830, Cucsa.308840, Cucsa.308860, Cucsa.308880, Cucsa.308900, Cucsa.308910, Cucsa.308920, Cucsa.308930, Cucsa.308940, Cucsa.308950,
Cucsa.309000, Cucsa.309010, Cucsa.309020, Cucsa.309050, Cucsa.309290, Cucsa.309370, Cucsa.309420, Cucsa.309430, Cucsa.309450, Cucsa.309460, Cucsa.309700, Cucsa.310110, Cucsa.310120, Cucsa.310130, Cucsa.310140, Cucsa.310150, Cucsa.310170, Cucsa.310180, Cucsa.310190, Cucsa.310200, Cucsa.310230, Cucsa.310240, Cucsa.310250, Cucsa.310270, Cucsa.310320,
Cucsa.310330, Cucsa.310340, Cucsa.310350, Cucsa.310380, Cucsa.310390, Cucsa.310400, Cucsa.310420, Cucsa.310430, Cucsa.310470, Cucsa.310490, Cucsa.310570, Cucsa.310590, Cucsa.310600, Cucsa.310610, Cucsa.310670, Cucsa.310710, Cucsa.310720, Cucsa.310750, Cucsa.310760, Cucsa.310780, Cucsa.310830, Cucsa.310840, Cucsa.310850, Cucsa.310900, Cucsa.310920,
Cucsa.310930, Cucsa.310960, Cucsa.311010, Cucsa.311020, Cucsa.311030, Cucsa.311050, Cucsa.311060, Cucsa.311140, Cucsa.311150, Cucsa.311170, Cucsa.311180, Cucsa.311200, Cucsa.311230, Cucsa.311400, Cucsa.311440, Cucsa.311460, Cucsa.311470, Cucsa.311500, Cucsa.311550, Cucsa.311560, Cucsa.311570, Cucsa.311580, Cucsa.311590, Cucsa.311600, Cucsa.311630,
Cucsa.311640, Cucsa.311660, Cucsa.311700, Cucsa.311780, Cucsa.311790, Cucsa.311810, Cucsa.311830, Cucsa.311850, Cucsa.311860, Cucsa.311870, Cucsa.311900, Cucsa.311920, Cucsa.312010, Cucsa.312130, Cucsa.312170, Cucsa.312180, Cucsa.312250, Cucsa.312300, Cucsa.312320, Cucsa.312370, Cucsa.312430, Cucsa.312450, Cucsa.312470, Cucsa.312500, Cucsa.312510,
Cucsa.312530, Cucsa.312560, Cucsa.312740, Cucsa.312790, Cucsa.312810, Cucsa.312820, Cucsa.312830, Cucsa.312860, Cucsa.312880, Cucsa.312950, Cucsa.313000, Cucsa.313010, Cucsa.313020, Cucsa.313060, Cucsa.313080, Cucsa.313150, Cucsa.313170, Cucsa.313200, Cucsa.313210, Cucsa.313220, Cucsa.313230, Cucsa.313240, Cucsa.313250, Cucsa.313290, Cucsa.313310,
Cucsa.313380, Cucsa.313390, Cucsa.313400, Cucsa.313420, Cucsa.313430, Cucsa.313440, Cucsa.313460, Cucsa.313470, Cucsa.313520, Cucsa.313600, Cucsa.313620, Cucsa.313650, Cucsa.313660, Cucsa.313690, Cucsa.313750, Cucsa.313800, Cucsa.313810, Cucsa.313820, Cucsa.313830, Cucsa.313860, Cucsa.313900, Cucsa.313910, Cucsa.313940, Cucsa.313960, Cucsa.313970,
Cucsa.314010, Cucsa.314030, Cucsa.314040, Cucsa.314050, Cucsa.316070, Cucsa.316080, Cucsa.316110, Cucsa.316140, Cucsa.316180, Cucsa.316190, Cucsa.316590, Cucsa.316880, Cucsa.316900, Cucsa.316910, Cucsa.316920, Cucsa.317350, Cucsa.317590, Cucsa.317610, Cucsa.317620, Cucsa.317670, Cucsa.318510, Cucsa.318520, Cucsa.318530, Cucsa.318540, Cucsa.318560,
Cucsa.318580, Cucsa.318610, Cucsa.318720, Cucsa.318760, Cucsa.318780, Cucsa.318810, Cucsa.318840, Cucsa.318860, Cucsa.318900, Cucsa.319310, Cucsa.319360, Cucsa.319400, Cucsa.319410, Cucsa.319420, Cucsa.319430, Cucsa.319440, Cucsa.319530, Cucsa.319540, Cucsa.319570, Cucsa.319580, Cucsa.319610, Cucsa.319640, Cucsa.319680, Cucsa.319730, Cucsa.319780,
Cucsa.320090, Cucsa.320100, Cucsa.320150, Cucsa.320160, Cucsa.320260, Cucsa.320270, Cucsa.320280, Cucsa.320290, Cucsa.320300, Cucsa.320310, Cucsa.320320, Cucsa.320340, Cucsa.320350, Cucsa.320390, Cucsa.320400, Cucsa.320460, Cucsa.320510, Cucsa.320560, Cucsa.320570, Cucsa.320620, Cucsa.320670, Cucsa.320690, Cucsa.320700, Cucsa.320750, Cucsa.320800,
Cucsa.320850, Cucsa.320880, Cucsa.320890, Cucsa.320910, Cucsa.320930, Cucsa.320940, Cucsa.320970, Cucsa.320980, Cucsa.321000, Cucsa.321010, Cucsa.321030, Cucsa.321060, Cucsa.321080, Cucsa.321100, Cucsa.321110, Cucsa.321120, Cucsa.321150, Cucsa.321160, Cucsa.321230, Cucsa.321240, Cucsa.321250, Cucsa.321280, Cucsa.321290, Cucsa.321350, Cucsa.321370,
Cucsa.321410, Cucsa.321430, Cucsa.321440, Cucsa.321450, Cucsa.321490, Cucsa.321500, Cucsa.321520, Cucsa.321530, Cucsa.321550, Cucsa.321580, Cucsa.321600, Cucsa.321660, Cucsa.321680, Cucsa.321690, Cucsa.321700, Cucsa.321720, Cucsa.321740, Cucsa.321780, Cucsa.321810, Cucsa.321820, Cucsa.321860, Cucsa.321900, Cucsa.321910, Cucsa.321920, Cucsa.322030,
Cucsa.322040, Cucsa.322050, Cucsa.322100, Cucsa.322110, Cucsa.322150, Cucsa.322200, Cucsa.322230, Cucsa.322240, Cucsa.322270, Cucsa.322280, Cucsa.322290, Cucsa.322330, Cucsa.322340, Cucsa.322390, Cucsa.322410, Cucsa.322420, Cucsa.322430, Cucsa.322450, Cucsa.322490, Cucsa.322520, Cucsa.322540, Cucsa.322580, Cucsa.322590, Cucsa.322600, Cucsa.322630,
Cucsa.322720, Cucsa.322750, Cucsa.322770, Cucsa.322780, Cucsa.322810, Cucsa.322820, Cucsa.322830, Cucsa.322860, Cucsa.322870, Cucsa.322920, Cucsa.322930, Cucsa.322950, Cucsa.322970, Cucsa.322980, Cucsa.323010, Cucsa.323100, Cucsa.323140, Cucsa.323200, Cucsa.323220, Cucsa.323230, Cucsa.323240, Cucsa.323250, Cucsa.323290, Cucsa.323300, Cucsa.323330,
Cucsa.325250, Cucsa.325280, Cucsa.325290, Cucsa.325750, Cucsa.325770, Cucsa.325780, Cucsa.325790, Cucsa.325800, Cucsa.325850, Cucsa.325970, Cucsa.325990, Cucsa.326010, Cucsa.326020, Cucsa.326060, Cucsa.326100, Cucsa.326150, Cucsa.326160, Cucsa.326630, Cucsa.326640, Cucsa.326660, Cucsa.326870, Cucsa.326900, Cucsa.327150, Cucsa.327170, Cucsa.327650.2,
Cucsa.327680, Cucsa.327690, Cucsa.327710, Cucsa.327730, Cucsa.327740, Cucsa.327760, Cucsa.327770, Cucsa.327780, Cucsa.327810, Cucsa.327860, Cucsa.327920, Cucsa.327930, Cucsa.328020, Cucsa.328050, Cucsa.328080, Cucsa.328110, Cucsa.328120, Cucsa.328130, Cucsa.328180, Cucsa.328190, Cucsa.328210, Cucsa.328220, Cucsa.328650, Cucsa.329260, Cucsa.329670,
Cucsa.330590, Cucsa.330820, Cucsa.331420, Cucsa.331850, Cucsa.331870, Cucsa.331880, Cucsa.331950, Cucsa.331970, Cucsa.331990, Cucsa.332040, Cucsa.332280, Cucsa.332320, Cucsa.332350, Cucsa.332360, Cucsa.332390, Cucsa.332460, Cucsa.332490, Cucsa.332510, Cucsa.332530, Cucsa.332550, Cucsa.332570, Cucsa.332590, Cucsa.332620, Cucsa.332640, Cucsa.332660,
Cucsa.332700, Cucsa.332710, Cucsa.332720, Cucsa.332740, Cucsa.332750, Cucsa.332760, Cucsa.332770, Cucsa.333410, Cucsa.333430, Cucsa.333870, Cucsa.333880, Cucsa.333890, Cucsa.333900, Cucsa.333930, Cucsa.333940, Cucsa.334160, Cucsa.334170, Cucsa.334180, Cucsa.334190, Cucsa.334200, Cucsa.334220, Cucsa.334230, Cucsa.334260, Cucsa.334280, Cucsa.334290,
Cucsa.334300, Cucsa.334310, Cucsa.334330, Cucsa.334600, Cucsa.334690, Cucsa.334710, Cucsa.334770, Cucsa.334780, Cucsa.334820, Cucsa.335270, Cucsa.335480, Cucsa.335520, Cucsa.335530, Cucsa.336010, Cucsa.336420, Cucsa.336840, Cucsa.336860, Cucsa.336870, Cucsa.336900, Cucsa.336910, Cucsa.336970, Cucsa.336990, Cucsa.337000, Cucsa.337010, Cucsa.337100,
Cucsa.337110, Cucsa.337120, Cucsa.337130, Cucsa.337160, Cucsa.337230, Cucsa.337320, Cucsa.337370, Cucsa.337490, Cucsa.337500, Cucsa.337510, Cucsa.337520, Cucsa.337530, Cucsa.337560, Cucsa.337570, Cucsa.337580, Cucsa.337610, Cucsa.337640, Cucsa.337690, Cucsa.337780, Cucsa.337810, Cucsa.337860, Cucsa.337870, Cucsa.337890, Cucsa.337950, Cucsa.337960,
Cucsa.337980, Cucsa.338000, Cucsa.338010, Cucsa.338020, Cucsa.338050, Cucsa.338110, Cucsa.338120, Cucsa.338130, Cucsa.338150, Cucsa.338170, Cucsa.338180, Cucsa.338200, Cucsa.338230, Cucsa.338240, Cucsa.338270, Cucsa.338280, Cucsa.338290, Cucsa.338340, Cucsa.338350, Cucsa.338420, Cucsa.338430, Cucsa.338450, Cucsa.338460, Cucsa.338500, Cucsa.338520,
Cucsa.338570, Cucsa.338590, Cucsa.338600, Cucsa.338620, Cucsa.338630, Cucsa.338640, Cucsa.338700, Cucsa.338710, Cucsa.338740, Cucsa.338750, Cucsa.338890, Cucsa.338910, Cucsa.338950, Cucsa.338960, Cucsa.338980, Cucsa.338990, Cucsa.339000, Cucsa.339010, Cucsa.339040, Cucsa.339080, Cucsa.339100, Cucsa.339110, Cucsa.339130, Cucsa.339150, Cucsa.339180,
Cucsa.339210, Cucsa.339230, Cucsa.339240, Cucsa.339270, Cucsa.339280, Cucsa.339290, Cucsa.339350, Cucsa.339390, Cucsa.339410, Cucsa.339420, Cucsa.339450, Cucsa.339510, Cucsa.339550.1, Cucsa.339550.2, Cucsa.339570, Cucsa.339600, Cucsa.339620, Cucsa.339650, Cucsa.339660, Cucsa.339710, Cucsa.339730, Cucsa.339760, Cucsa.339770, Cucsa.339800, Cucsa.339820,
Cucsa.339830, Cucsa.339860, Cucsa.339900, Cucsa.339930, Cucsa.339950, Cucsa.339980, Cucsa.340000, Cucsa.340060, Cucsa.340070, Cucsa.340090, Cucsa.340120, Cucsa.340170, Cucsa.340180, Cucsa.340190, Cucsa.340220, Cucsa.340250, Cucsa.340310, Cucsa.340340, Cucsa.340360, Cucsa.340390, Cucsa.340400, Cucsa.340410, Cucsa.340480, Cucsa.340490, Cucsa.340540,
Cucsa.340560, Cucsa.340570, Cucsa.340580, Cucsa.340610, Cucsa.340650, Cucsa.340720, Cucsa.340750, Cucsa.340760, Cucsa.340770, Cucsa.340780, Cucsa.340830, Cucsa.340840, Cucsa.340960, Cucsa.341000, Cucsa.341020, Cucsa.341050, Cucsa.341070, Cucsa.341140, Cucsa.341160, Cucsa.341170, Cucsa.341190, Cucsa.341240, Cucsa.341260, Cucsa.341270, Cucsa.341280,
Cucsa.341310, Cucsa.341350, Cucsa.341390, Cucsa.341460, Cucsa.341480, Cucsa.341550, Cucsa.341560, Cucsa.341590, Cucsa.341600, Cucsa.341610, Cucsa.341640, Cucsa.341650, Cucsa.341720, Cucsa.341730, Cucsa.341740, Cucsa.341750, Cucsa.341790, Cucsa.341800, Cucsa.341820, Cucsa.341830, Cucsa.341840, Cucsa.341860, Cucsa.341890, Cucsa.342030, Cucsa.342060,
Cucsa.342080, Cucsa.342130, Cucsa.342140, Cucsa.342150, Cucsa.342180, Cucsa.342240, Cucsa.342250, Cucsa.342260, Cucsa.342300.1, Cucsa.342430, Cucsa.342440, Cucsa.342520, Cucsa.342540, Cucsa.342610, Cucsa.342640, Cucsa.342670, Cucsa.342680, Cucsa.342720, Cucsa.342760, Cucsa.342790, Cucsa.342820, Cucsa.342870, Cucsa.342900, Cucsa.342910, Cucsa.342920,
Cucsa.342940, Cucsa.342970, Cucsa.342980, Cucsa.342990, Cucsa.343030, Cucsa.343060, Cucsa.343090, Cucsa.343100, Cucsa.343110, Cucsa.343170, Cucsa.343180, Cucsa.343210, Cucsa.343230, Cucsa.343680, Cucsa.343690, Cucsa.344710, Cucsa.345730, Cucsa.345740, Cucsa.345770, Cucsa.345800, Cucsa.345810, Cucsa.345820, Cucsa.345830, Cucsa.345880, Cucsa.345900,
Cucsa.345920, Cucsa.345950, Cucsa.345970, Cucsa.346010, Cucsa.346060, Cucsa.346070, Cucsa.346080, Cucsa.346290, Cucsa.346910, Cucsa.347910, Cucsa.348320, Cucsa.348530, Cucsa.348540, Cucsa.348550, Cucsa.348580, Cucsa.348590, Cucsa.348600, Cucsa.348620, Cucsa.348630, Cucsa.348680, Cucsa.348730, Cucsa.348760, Cucsa.348810, Cucsa.348820, Cucsa.348830,
Cucsa.348840, Cucsa.348880, Cucsa.348910, Cucsa.348920, Cucsa.348960, Cucsa.348970, Cucsa.349060, Cucsa.349120, Cucsa.349220, Cucsa.349230, Cucsa.349260, Cucsa.349280, Cucsa.349290, Cucsa.349300, Cucsa.349310, Cucsa.349320, Cucsa.349370, Cucsa.349380, Cucsa.349400, Cucsa.349420, Cucsa.349440, Cucsa.349450, Cucsa.349460, Cucsa.349480, Cucsa.349500,
Cucsa.349530, Cucsa.349560, Cucsa.349580, Cucsa.349590, Cucsa.349640, Cucsa.349670, Cucsa.349680, Cucsa.349710, Cucsa.349780, Cucsa.349790, Cucsa.349830, Cucsa.349860, Cucsa.349890, Cucsa.349910, Cucsa.350320, Cucsa.350530, Cucsa.350540, Cucsa.350560, Cucsa.350570, Cucsa.350590, Cucsa.350600, Cucsa.350670, Cucsa.350680, Cucsa.350690, Cucsa.350760,
Cucsa.350780, Cucsa.350800, Cucsa.350840, Cucsa.350850, Cucsa.350860, Cucsa.350870, Cucsa.350910, Cucsa.350960, Cucsa.350990, Cucsa.351000, Cucsa.351030, Cucsa.351250, Cucsa.351660, Cucsa.352060, Cucsa.352070, Cucsa.352160, Cucsa.352200, Cucsa.352240, Cucsa.352250, Cucsa.352300, Cucsa.352320, Cucsa.352330, Cucsa.352340, Cucsa.352380, Cucsa.352410,
Cucsa.352440, Cucsa.352500, Cucsa.352510, Cucsa.352520, Cucsa.352560, Cucsa.352580, Cucsa.352600, Cucsa.352630, Cucsa.352690, Cucsa.352710, Cucsa.352720, Cucsa.352730, Cucsa.352760, Cucsa.352830, Cucsa.352840, Cucsa.352860, Cucsa.352870, Cucsa.352950, Cucsa.352960, Cucsa.352990, Cucsa.353000, Cucsa.353050, Cucsa.353060, Cucsa.353100, Cucsa.353110,
Cucsa.353140, Cucsa.353150, Cucsa.353200, Cucsa.353210, Cucsa.353250, Cucsa.353290, Cucsa.353300, Cucsa.353310, Cucsa.353320, Cucsa.353330, Cucsa.353530, Cucsa.353760, Cucsa.353770, Cucsa.353780, Cucsa.353790, Cucsa.353810, Cucsa.353860, Cucsa.353890, Cucsa.353900, Cucsa.355590, Cucsa.355600, Cucsa.355610, Cucsa.355620, Cucsa.355640, Cucsa.355680,
Cucsa.355740.2, Cucsa.355760, Cucsa.355790, Cucsa.355820, Cucsa.355910.2, Cucsa.355950, Cucsa.355990, Cucsa.356000, Cucsa.356030, Cucsa.356060, Cucsa.356090, Cucsa.356110, Cucsa.356130, Cucsa.356140, Cucsa.356190, Cucsa.356210, Cucsa.356270, Cucsa.356290, Cucsa.356300, Cucsa.356410, Cucsa.356430, Cucsa.356540, Cucsa.356560, Cucsa.356570, Cucsa.356630,
Cucsa.356650, Cucsa.356700, Cucsa.356710, Cucsa.356750, Cucsa.356790, Cucsa.356840, Cucsa.356850, Cucsa.356870, Cucsa.356930, Cucsa.356950, Cucsa.356970, Cucsa.357260, Cucsa.357290, Cucsa.357310, Cucsa.357320, Cucsa.357330, Cucsa.357340, Cucsa.357360, Cucsa.357410, Cucsa.357420, Cucsa.357440, Cucsa.357480, Cucsa.357500, Cucsa.357510, Cucsa.357520,
Cucsa.357540, Cucsa.357570, Cucsa.357580, Cucsa.357620, Cucsa.357630, Cucsa.358500, Cucsa.358510, Cucsa.358520, Cucsa.358550, Cucsa.358610, Cucsa.358620, Cucsa.358650, Cucsa.358710, Cucsa.358940, Cucsa.358960, Cucsa.358980, Cucsa.359000, Cucsa.359010, Cucsa.359020, Cucsa.359030, Cucsa.359040, Cucsa.359050, Cucsa.359100, Cucsa.359120, Cucsa.359130,
Cucsa.359140, Cucsa.359190, Cucsa.359230, Cucsa.359250, Cucsa.359280, Cucsa.359290, Cucsa.359340, Cucsa.359360, Cucsa.359390, Cucsa.359410, Cucsa.359470, Cucsa.359490, Cucsa.359620, Cucsa.359680, Cucsa.359720, Cucsa.359730, Cucsa.359740, Cucsa.359800, Cucsa.359840, Cucsa.359950, Cucsa.359960, Cucsa.360070, Cucsa.360080, Cucsa.360100, Cucsa.360120,
Cucsa.360130, Cucsa.360190, Cucsa.360210, Cucsa.360250, Cucsa.360280, Cucsa.360310, Cucsa.360330, Cucsa.360340, Cucsa.360350, Cucsa.360380, Cucsa.360390, Cucsa.360410, Cucsa.360440, Cucsa.360460, Cucsa.360480, Cucsa.360500, Cucsa.360520, Cucsa.360530, Cucsa.360540, Cucsa.360560, Cucsa.360580, Cucsa.360620, Cucsa.360630, Cucsa.360650, Cucsa.360670,
Cucsa.360690, Cucsa.360700, Cucsa.360720, Cucsa.360730, Cucsa.360800, Cucsa.360930, Cucsa.360940, Cucsa.360960, Cucsa.360970, Cucsa.360980, Cucsa.360990, Cucsa.361010, Cucsa.361050, Cucsa.361060, Cucsa.361080, Cucsa.361110, Cucsa.361140, Cucsa.361150, Cucsa.362010, Cucsa.362020, Cucsa.362050, Cucsa.362070, Cucsa.362170, Cucsa.362230, Cucsa.362240,
Cucsa.362260, Cucsa.362300, Cucsa.362310, Cucsa.362330, Cucsa.362340, Cucsa.362360, Cucsa.362370, Cucsa.362380, Cucsa.362390, Cucsa.362470, Cucsa.362490, Cucsa.362510, Cucsa.362550, Cucsa.362570, Cucsa.362610, Cucsa.362690, Cucsa.362720, Cucsa.362730, Cucsa.362750, Cucsa.362800, Cucsa.362830, Cucsa.362840, Cucsa.362860, Cucsa.362870, Cucsa.362880,
Cucsa.362890, Cucsa.362930, Cucsa.362950, Cucsa.362960, Cucsa.362990, Cucsa.363000, Cucsa.363010, Cucsa.363020, Cucsa.363050, Cucsa.363070, Cucsa.363090, Cucsa.363110, Cucsa.363170, Cucsa.363180, Cucsa.363250, Cucsa.363260, Cucsa.363270, Cucsa.363310, Cucsa.363380, Cucsa.363390, Cucsa.363400, Cucsa.363410, Cucsa.363420, Cucsa.363460, Cucsa.363550,
Cucsa.363560, Cucsa.363610, Cucsa.363630, Cucsa.363640, Cucsa.363670, Cucsa.363700, Cucsa.363710, Cucsa.363740, Cucsa.363750, Cucsa.363770, Cucsa.363840, Cucsa.363870, Cucsa.363900, Cucsa.363920, Cucsa.364050, Cucsa.364070, Cucsa.364090, Cucsa.364120, Cucsa.364130, Cucsa.364150, Cucsa.364160, Cucsa.364210, Cucsa.364220, Cucsa.364240, Cucsa.364250,
Cucsa.364320, Cucsa.364340, Cucsa.364350, Cucsa.364380, Cucsa.364400, Cucsa.364440, Cucsa.364490, Cucsa.364500, Cucsa.364520, Cucsa.364580, Cucsa.364590, Cucsa.364620, Cucsa.364630, Cucsa.364640, Cucsa.364660, Cucsa.364720, Cucsa.364740, Cucsa.364780, Cucsa.364820, Cucsa.364880, Cucsa.364900, Cucsa.364910, Cucsa.364940, Cucsa.364960, Cucsa.364970,
Cucsa.364980, Cucsa.365000, Cucsa.365060, Cucsa.365080, Cucsa.365090, Cucsa.365100, Cucsa.365130, Cucsa.365150, Cucsa.365180, Cucsa.365210, Cucsa.365220, Cucsa.365270, Cucsa.365290, Cucsa.365320, Cucsa.365330, Cucsa.365350, Cucsa.365360, Cucsa.365380, Cucsa.365390, Cucsa.365420, Cucsa.365440, Cucsa.365450, Cucsa.365500, Cucsa.365520, Cucsa.365570,
Cucsa.365640, Cucsa.365650, Cucsa.365670, Cucsa.365680, Cucsa.365740, Cucsa.365750, Cucsa.365760, Cucsa.365810, Cucsa.365840, Cucsa.365870, Cucsa.366380, Cucsa.366390, Cucsa.366420, Cucsa.366450, Cucsa.366470, Cucsa.366490, Cucsa.366530, Cucsa.366540, Cucsa.366640, Cucsa.366720, Cucsa.366760, Cucsa.366770, Cucsa.366810, Cucsa.366820, Cucsa.366860,
Cucsa.366910, Cucsa.366930, Cucsa.366950, Cucsa.366960, Cucsa.366970, Cucsa.366980, Cucsa.366990, Cucsa.367100, Cucsa.367120, Cucsa.367140, Cucsa.367170, Cucsa.367200, Cucsa.367220, Cucsa.367260, Cucsa.367270, Cucsa.367300, Cucsa.368350, Cucsa.368360, Cucsa.368410, Cucsa.368420, Cucsa.368450, Cucsa.368460, Cucsa.368480, Cucsa.368500, Cucsa.368540,
Cucsa.368560, Cucsa.368570, Cucsa.368590, Cucsa.368610, Cucsa.368630, Cucsa.368640, Cucsa.368650, Cucsa.368680, Cucsa.368720, Cucsa.368930, Cucsa.368940, Cucsa.369210, Cucsa.369250, Cucsa.369470, Cucsa.369700, Cucsa.370330, Cucsa.370340, Cucsa.370360, Cucsa.370390, Cucsa.370420, Cucsa.370430, Cucsa.370460, Cucsa.370470, Cucsa.370500, Cucsa.370510,
Cucsa.370530, Cucsa.370550, Cucsa.370600, Cucsa.371810, Cucsa.372030, Cucsa.372050, Cucsa.372070, Cucsa.372110, Cucsa.372140, Cucsa.373230, Cucsa.373250, Cucsa.373350, Cucsa.373360, Cucsa.373380, Cucsa.373430, Cucsa.374100, Cucsa.374110, Cucsa.374120, Cucsa.374130, Cucsa.374200, Cucsa.374250, Cucsa.374330, Cucsa.374370, Cucsa.374380, Cucsa.374650,
Cucsa.374660, Cucsa.374750, Cucsa.374760, Cucsa.375180, Cucsa.375190, Cucsa.375220, Cucsa.375260, Cucsa.375270, Cucsa.375300, Cucsa.375310, Cucsa.375350, Cucsa.375360, Cucsa.375430, Cucsa.375440, Cucsa.377280, Cucsa.377300, Cucsa.377310, Cucsa.377330, Cucsa.377340, Cucsa.377350, Cucsa.377380, Cucsa.377420, Cucsa.377430, Cucsa.377690, Cucsa.377700,
Cucsa.377710, Cucsa.377770, Cucsa.377810, Cucsa.377830, Cucsa.377840, Cucsa.377860, Cucsa.377870, Cucsa.377880, Cucsa.377890, Cucsa.377910, Cucsa.377940, Cucsa.377950, Cucsa.378380, Cucsa.378390, Cucsa.378410, Cucsa.378480, Cucsa.378500, Cucsa.378570, Cucsa.378580, Cucsa.378610, Cucsa.378620, Cucsa.378630, Cucsa.378670, Cucsa.378680, Cucsa.378690,
Cucsa.378700, Cucsa.378710, Cucsa.378720, Cucsa.378730, Cucsa.378750, Cucsa.378790, Cucsa.378800, Cucsa.378820, Cucsa.378840, Cucsa.378880, Cucsa.378900, Cucsa.378960, Cucsa.379610, Cucsa.379640, Cucsa.379650, Cucsa.379680, Cucsa.379740, Cucsa.379760, Cucsa.379790, Cucsa.379810, Cucsa.379820, Cucsa.379850, Cucsa.379910, Cucsa.379940, Cucsa.380560,
Cucsa.380600, Cucsa.380650, Cucsa.381290, Cucsa.381300, Cucsa.381310, Cucsa.381330, Cucsa.381740, Cucsa.381800, Cucsa.381840, Cucsa.381860, Cucsa.381870, Cucsa.381900, Cucsa.381940, Cucsa.381950, Cucsa.381960, Cucsa.382010, Cucsa.382130, Cucsa.382140, Cucsa.382170, Cucsa.382180, Cucsa.382190, Cucsa.382210, Cucsa.383050, Cucsa.383090, Cucsa.383140,
Cucsa.383150, Cucsa.383280, Cucsa.383290, Cucsa.383320, Cucsa.383350, Cucsa.383370, Cucsa.383410, Cucsa.383480, Cucsa.383510, Cucsa.383530, Cucsa.383560, Cucsa.383570, Cucsa.383580, Cucsa.383680, Cucsa.383690, Cucsa.383710, Cucsa.383740, Cucsa.383760, Cucsa.383850, Cucsa.383900, Cucsa.384710, Cucsa.384730, Cucsa.384760, Cucsa.384780, Cucsa.384850,
Cucsa.384860, Cucsa.384880, Cucsa.384890, Cucsa.384900, Cucsa.384920, Cucsa.384980, Cucsa.384990, Cucsa.385020, Cucsa.385040, Cucsa.385050, Cucsa.385060, Cucsa.385090, Cucsa.385100, Cucsa.385110, Cucsa.385130, Cucsa.385190, Cucsa.385220, Cucsa.385260, Cucsa.385270, Cucsa.385280, Cucsa.385330, Cucsa.385360, Cucsa.385380, Cucsa.385420, Cucsa.385470,
Cucsa.385480, Cucsa.385500, Cucsa.385510, Cucsa.385540, Cucsa.385550, Cucsa.385610, Cucsa.385630, Cucsa.385640, Cucsa.385670, Cucsa.385720, Cucsa.385740, Cucsa.385780, Cucsa.385800, Cucsa.385850, Cucsa.385860, Cucsa.385880, Cucsa.385950, Cucsa.385960, Cucsa.385970, Cucsa.385990, Cucsa.386000, Cucsa.386030, Cucsa.386060, Cucsa.386080, Cucsa.386090,
Cucsa.386110, Cucsa.386160, Cucsa.386580, Cucsa.386610, Cucsa.386640, Cucsa.386650, Cucsa.386660, Cucsa.386700, Cucsa.386730, Cucsa.386760, Cucsa.386820, Cucsa.386830, Cucsa.386840, Cucsa.386850, Cucsa.386860, Cucsa.386880, Cucsa.387680, Cucsa.387690, Cucsa.387700, Cucsa.387710, Cucsa.387730, Cucsa.387740, Cucsa.387750, Cucsa.387770, Cucsa.387800,
Cucsa.387810, Cucsa.387820, Cucsa.387840, Cucsa.387900, Cucsa.387920, Cucsa.387950, Cucsa.387990, Cucsa.388020, Cucsa.388030, Cucsa.388040, Cucsa.388050, Cucsa.388060, Cucsa.388070, Cucsa.388110, Cucsa.388150, Cucsa.388160, Cucsa.388190, Cucsa.388230, Cucsa.388280, Cucsa.388300, Cucsa.388310, Cucsa.388330, Cucsa.388350, Cucsa.388370, Cucsa.388380,
Cucsa.388390, Cucsa.388430, Cucsa.388470, Cucsa.388510, Cucsa.388520, Cucsa.388530, Cucsa.388540, Cucsa.388550, Cucsa.388560, Cucsa.388570, Cucsa.388580, Cucsa.388650, Cucsa.388660, Cucsa.388670, Cucsa.388680, Cucsa.388740, Cucsa.388750, Cucsa.388780, Cucsa.390830, Cucsa.390860, Cucsa.390890, Cucsa.390900, Cucsa.391100, Cucsa.391500, Cucsa.391520,
Cucsa.391540, Cucsa.391570, Cucsa.391580, Cucsa.391620, Cucsa.391650, Cucsa.391680, Cucsa.391690, Cucsa.391700, Cucsa.391710, Cucsa.391730, Cucsa.391750, Cucsa.391870, Cucsa.391880, Cucsa.391940, Cucsa.391980, Cucsa.392020, Cucsa.392040, Cucsa.392080, Cucsa.392150, Cucsa.392160, Cucsa.392390, Cucsa.392410, Cucsa.392460, Cucsa.392480, Cucsa.392530,
Cucsa.392760, Cucsa.393020, Cucsa.393840, Cucsa.393850, Cucsa.393870, Cucsa.393910, Cucsa.393920, Cucsa.393930, Cucsa.394030, Cucsa.394040, Cucsa.394080, Cucsa.394090, Cucsa.394150, Cucsa.394160, Cucsa.394180, Cucsa.394190, Cucsa.394210, Cucsa.394220, Cucsa.394290, Cucsa.394300, Cucsa.394320, Cucsa.394330, Cucsa.394350, Cucsa.394360, Cucsa.394370,
Cucsa.394380, Cucsa.394390, Cucsa.394410, Cucsa.394430, Cucsa.394450, Cucsa.394470, Cucsa.394480, Cucsa.394500, Cucsa.394550, Cucsa.394590, Cucsa.394600.1, Cucsa.394620, Cucsa.394640, Cucsa.394720, Cucsa.394800, Cucsa.394830, Cucsa.394870, Cucsa.394910, Cucsa.394940, Cucsa.394950, Cucsa.394970, Cucsa.395000, Cucsa.395100, Cucsa.395110, Cucsa.395120,
Cucsa.395160, Cucsa.395190, Cucsa.395230, Cucsa.395280, Cucsa.395300, Cucsa.395320, Cucsa.395340, Cucsa.395360, Cucsa.395370, Cucsa.395390, Cucsa.395410, Cucsa.395470, Cucsa.395530, Cucsa.395630, Cucsa.395640, Cucsa.395660, Cucsa.395670, Cucsa.395750, Cucsa.395760, Cucsa.395780, Cucsa.395850, Cucsa.395900, Cucsa.395910, Cucsa.395970, Cucsa.395990,
Cucsa.396000, Cucsa.396040, Cucsa.396070, Cucsa.396100, Cucsa.396130, Cucsa.396140, Cucsa.397180, Cucsa.397200, Cucsa.397220, Cucsa.397260, Cucsa.397300, Cucsa.397320, Cucsa.397360, Cucsa.397400, Cucsa.397710, Cucsa.397760, Cucsa.397770, Cucsa.397780, Cucsa.397790, Cucsa.397820, Cucsa.397860, Cucsa.397920, Cucsa.397930, Cucsa.397950, Cucsa.397960,
Cucsa.398160, Cucsa.398210, Cucsa.398220, Cucsa.398230, Cucsa.398250, Cucsa.398270, Cucsa.398280, Cucsa.398310, Cucsa.398330, Cucsa.398760, Cucsa.398980, Cucsa.399980, Cucsa.399990
